A KEGG organism pathway
Organism: Mesocricetus auratus (golden hamster) (Eukaryotes > Animals > Mammals > Rodents)
The steps and any description are KEGG's general ones. This genome's genes are matched to them by orthology.

## Genes
- Eif2s1 (101827052): eukaryotic translation initiation factor 2 subunit 1 [K03237]
- Eif2s2 (101823429): translation initiation factor 2 subunit 2 [K03238]
- Eif2b1 (101823671): translation initiation factor eIF-2B subunit alpha [K03239]
- Eif2b5 (101834010): translation initiation factor eIF-2B subunit epsilon [K03240]
- Eif2b3 (101835415): translation initiation factor eIF-2B subunit gamma [K03241]
- Eif2s3 (101823621): translation initiation factor 2 subunit 3 [K03242]
- Eif2b4 (101823023): translation initiation factor eIF-2B subunit delta [K03680]
- Eif2b2 (101832944): translation initiation factor eIF-2B subunit beta [K03754]
- Hspa9 (101837753): stress-70 protein, mitochondrial [K04043]
- Hspd1 (101844216): 60 kDa heat shock protein, mitochondrial [K04077; EC 5.6.1.7]
- 106021236: 60 kDa heat shock protein, mitochondrial-like [K04077; EC 5.6.1.7]
- 121137093: LOW QUALITY PROTEIN: 60 kDa heat shock protein, mitochondrial-like [K04077; EC 5.6.1.7]
- Hsp90aa1 (101829781): heat shock protein HSP 90-alpha [K04079]
- 101833905: LOW QUALITY PROTEIN: heat shock protein HSP 90-beta-like [K04079]
- Hsp90ab1 (101837956): heat shock protein HSP 90-beta [K04079]
- 110342745: heat shock protein HSP 90-alpha-like [K04079]
- Atf4 (101834246): cyclic AMP-dependent transcription factor ATF-4 [K04374]
- Ddit3 (110342739): DNA damage-inducible transcript 3 protein [K04452]
- 101833926: tumor necrosis factor receptor superfamily member 10B [K04722]
- Ppp1cb (101825320): serine/threonine-protein phosphatase PP1-beta catalytic subunit [K06269; EC 3.1.3.16]
- Ppp1ca (101827540): serine/threonine-protein phosphatase PP1-alpha catalytic subunit [K06269; EC 3.1.3.16]
- Ppp1cc (101843083): serine/threonine-protein phosphatase PP1-gamma catalytic subunit [K06269; EC 3.1.3.16]
- Mtor (101835701): serine/threonine-protein kinase mTOR isoform X1 [K07203; EC 2.7.11.1]
- Rptor (101840453): regulatory-associated protein of mTOR [K07204]
- Chac1 (101825179): glutathione-specific gamma-glutamylcyclotransferase 1 [K07232; EC 4.3.2.7]
- Chac2 (101835141): glutathione-specific gamma-glutamylcyclotransferase 2 [K07232; EC 4.3.2.7]
- Mlst8 (101831693): target of rapamycin complex subunit LST8 isoform X1 [K08266]
- Ddit4 (101823189): DNA damage-inducible transcript 4 protein [K08270]
- Gabarapl1 (101824138): gamma-aminobutyric acid receptor-associated protein-like 1 [K08341]
- Gabarap (101826430): gamma-aminobutyric acid receptor-associated protein [K08341]
- Gabarapl2 (101827241): gamma-aminobutyric acid receptor-associated protein-like 2 [K08341]
- Lonp1 (101824017): lon protease homolog, mitochondrial [K08675; EC 3.4.21.53]
- Eif2ak3 (101843225): eukaryotic translation initiation factor 2-alpha kinase 3 [K08860; EC 2.7.11.1]
- Atf3 (101841654): cyclic AMP-dependent transcription factor ATF-3 [K09032]
- Atf5 (101832409): cyclic AMP-dependent transcription factor ATF-5 [K09044]
- Hspa5 (101822689): endoplasmic reticulum chaperone BiP [K09490; EC 5.6.1.10]
- Pmaip1 (101826532): phorbol-12-myristate-13-acetate-induced protein 1 [K10131]
- Bbc3 (101826940): LOW QUALITY PROTEIN: bcl-2-binding component 3 [K10132]
- Telo2 (101834762): LOW QUALITY PROTEIN: telomere length regulation protein TEL2 homolog [K11137]
- Ppp1r15a (101824834): protein phosphatase 1 regulatory subunit 15A [K14019]
- KEH07_t06 (64988499): tRNA Met [K14230]
- Akt1s1 (101831090): proline-rich AKT1 substrate 1 isoform X2 [K16184]
- Eif2ak1 (101839760): LOW QUALITY PROTEIN: eukaryotic translation initiation factor 2-alpha kinase 1 [K16194; EC 2.7.11.1]
- Eif2ak2 (101836026): interferon-induced, double-stranded RNA-activated protein kinase isoform 1 [K16195; EC 2.7.11.1]
- Eif2ak4 (101826484): eIF-2-alpha kinase GCN2 isoform X1 [K16196; EC 2.7.11.1]
- Ppp1r15b (101826365): protein phosphatase 1 regulatory subunit 15B [K17558]
- Trib3 (101826003): tribbles homolog 3 [K19518]
- Grb10 (101825261): growth factor receptor-bound protein 10 isoform X1 [K20064]
- Deptor (121133621): DEP domain-containing mTOR-interacting protein isoform X1 [K20402]
- Tti1 (101828222): TELO2-interacting protein 1 homolog [K20403]
- Fgf21 (101842115): fibroblast growth factor 21 [K22429]
- 101835086: coiled-coil-helix-coiled-coil-helix domain-containing protein 2-like [K22758]
- Chchd2 (101835704): coiled-coil-helix-coiled-coil-helix domain-containing protein 2 [K22758]
- 101839877: coiled-coil-helix-coiled-coil-helix domain-containing protein 2-like [K22758]
- Chchd10 (101841884): coiled-coil-helix-coiled-coil-helix domain-containing protein 10 [K22759]
- Oma1 (101842249): metalloendopeptidase OMA1, mitochondrial [K23010; EC 3.4.24.-]

The pathway described above: Integrated stress response (ISR) signaling pathway - Mesocricetus auratus (golden hamster)
KEGG pathway maua04156
Class: Cellular Processes > Cell growth and death
